A KEGG organism pathway
Organism: Pseudoalteromonas nigrifaciens (Prokaryotes > Bacteria > other Gammaproteobacteria > Pseudoalteromonas)
Projected from a reference pathway through KEGG orthologs, so not all of it need apply to this organism.

[Reactions]
- 3-Hydroxy-3-(4-methylpent-3-en-1-yl)glutaryl-CoA => 7-Methyl-3-oxo-6-octenoyl-CoA. 3-Hydroxy-3-(4-methylpent-3-en-1-yl)glutaryl-CoA <=> 7-Methyl-3-oxo-6-octenoyl-CoA + Acetate (R08090, EC 4.1.3.4). Catalysed by hydroxymethylglutaryl-CoA lyase: hmgL (PNIG_a1919).
- 7-Methyl-3-oxo-6-octenoyl-CoA => 5-Methylhex-4-enoyl-CoA. 7-Methyl-3-oxo-6-octenoyl-CoA + CoA <=> 5-Methylhex-4-enoyl-CoA + Acetyl-CoA (R08091, EC 2.3.1.16). Catalysed by acetyl-CoA acyltransferase: fadA (PNIG_a0013), fadA (PNIG_a1167).
- (2E)-5-Methylhexa-2,4-dienoyl-CoA => 3-Hydroxy-5-methylhex-4-enoyl-CoA. (2E)-5-Methylhexa-2,4-dienoyl-CoA + H2O <=> 3-Hydroxy-5-methylhex-4-enoyl-CoA (R08093, EC 4.2.1.17). Catalysed by enoyl-CoA hydratase: PNIG_a1061; 3-hydroxyacyl-CoA dehydrogenase / enoyl-CoA hydratase / 3-hydroxybutyryl-CoA epimerase: fadJ (PNIG_a1168); 3-hydroxyacyl-CoA dehydrogenase / enoyl-CoA hydratase / 3-hydroxybutyryl-CoA epimerase / enoyl-CoA isomerase: fadB (PNIG_a0014).
- 3-Hydroxy-5-methylhex-4-enoyl-CoA => 5-Methyl-3-oxo-4-hexenoyl-CoA. 3-Hydroxy-5-methylhex-4-enoyl-CoA + NAD+ <=> 5-Methyl-3-oxo-4-hexenoyl-CoA + NADH + H+ (R08094, EC 1.1.1.35). Catalysed by 3-hydroxyacyl-CoA dehydrogenase / enoyl-CoA hydratase / 3-hydroxybutyryl-CoA epimerase: fadJ; 3-hydroxyacyl-CoA dehydrogenase / enoyl-CoA hydratase / 3-hydroxybutyryl-CoA epimerase / enoyl-CoA isomerase: fadB.
- 5-Methyl-3-oxo-4-hexenoyl-CoA => 3-Methylcrotonyl-CoA. 5-Methyl-3-oxo-4-hexenoyl-CoA + CoA <=> 3-Methylcrotonyl-CoA + Acetyl-CoA (R08095, EC 2.3.1.16). Catalysed by acetyl-CoA acyltransferase: fadA.
- cis-2-Methyl-5-isopropylhexa-2,5-dienoyl-CoA => 3-Hydroxy-2,6-dimethyl-5-methylene-heptanoyl-CoA. cis-2-Methyl-5-isopropylhexa-2,5-dienoyl-CoA + H2O <=> 3-Hydroxy-2,6-dimethyl-5-methylene-heptanoyl-CoA (R06411, EC 4.2.1.17). Catalysed by enoyl-CoA hydratase: PNIG_a1061; 3-hydroxyacyl-CoA dehydrogenase / enoyl-CoA hydratase / 3-hydroxybutyryl-CoA epimerase: fadJ; 3-hydroxyacyl-CoA dehydrogenase / enoyl-CoA hydratase / 3-hydroxybutyryl-CoA epimerase / enoyl-CoA isomerase: fadB.
- trans-2-Methyl-5-isopropylhexa-2,5-dienoyl-CoA => 3-Hydroxy-2,6-dimethyl-5-methylene-heptanoyl-CoA. trans-2-Methyl-5-isopropylhexa-2,5-dienoyl-CoA + H2O <=> 3-Hydroxy-2,6-dimethyl-5-methylene-heptanoyl-CoA (R06412, EC 4.2.1.17). Catalysed by enoyl-CoA hydratase: PNIG_a1061; 3-hydroxyacyl-CoA dehydrogenase / enoyl-CoA hydratase / 3-hydroxybutyryl-CoA epimerase: fadJ; 3-hydroxyacyl-CoA dehydrogenase / enoyl-CoA hydratase / 3-hydroxybutyryl-CoA epimerase / enoyl-CoA isomerase: fadB.

This pathway is Pinene, camphor and geraniol degradation - Pseudoalteromonas nigrifaciens.
KEGG pathway png00907
Class: Metabolism > Metabolism of terpenoids and polyketides
